MapMan bin: Protein biosynthesis > organelle machinery > plastidial ribosome > large ribosomal subunit proteome > component psRPL32
Species: Selaginella moellendorffii
Database: MapMan bin assignment (PLAZA 5.0)
Identifier: 17.7.2.1.27
Parent bin: Protein biosynthesis > organelle machinery > plastidial ribosome > large ribosomal subunit proteome

Genes assigned to this bin (1):
- SMO230G0005
